Gibberellin biosynthesis III (early C-13 hydroxylation)

Organism: Lolium perenne
Source: Plant Reactome R-LPR-1119294; GO: gibberellin biosynthetic process (GO:0009686)

Inferred computationally, by protein orthology, from the curated rice pathway; names of forms and residue numbers follow that pathway's proteins.

Part of: Hormone signaling, transport, and metabolism

Steps in order:

Step 1. GA53+O2+alpha-ketoglutarate->GA44+CO2+succinate
GA53 + O2 + 2OG => GA44 + CO2 + SUCCA
Compartment: cytosol
Catalysed by: gibberellin 20-oxidase, gibberellin 2-beta-dioxygenase activity (EC 1.14.11.13)
Where:
  GA53 = gibberellin A53
  2OG = 2-oxoglutarate(2-)
  GA44 = gibberellin A44
  SUCCA = succinate(2-)
  gibberellin 20-oxidase = any of LOC127334158, KYUSg_chr3.9265
Leads to: step 2

Step 2. GA44+alpha-ketoglutarate+O2->GA19+succinate+CO2
GA44 + O2 + 2OG => GA19 + CO2 + SUCCA
Compartment: cytosol
Catalysed by: gibberellin 20-oxidase, gibberellin 2-beta-dioxygenase activity (EC 1.14.11.13)
Where:
  GA19 = gibberellin A19
Leads to: step 4, step 3

Step 3. GA19+O2+alpha-ketoglutarate->GA20+CO2+succinate
GA19 + O2 + 2OG => GA20 + CO2 + SUCCA
Compartment: cytosol
Where:
  GA20 = gibberellin A20

Step 4. GA19+O2+alpha-ketoglutarate->GA17+succinate+CO2
GA19 + O2 + 2OG => GA17 + CO2 + SUCCA
Compartment: cytosol
Catalysed by: gibberellin 20-oxidase, gibberellin 2-beta-dioxygenase activity (EC 1.14.11.13)
Where:
  GA17 = gibberellin A17

Participating genes (2): KYUSg_chr3.9265, LOC127334158